A KEGG organism pathway
Organism: Macrococcus brunensis (Prokaryotes > Bacteria > Bacilli > Macrococcus)
Derived from the reference map by orthology, which does not show that the pathway is active here.

Interactions and regulation (reference wiring, genes placed by orthology):
ptsP activates MGG13_04245 [ptsH] by phosphorylation.
MGG13_04245 [ptsH] activates MGG13_06205 [crr], nagE, the complex of treP + MGG13_06205 [crr], MGG13_02370 [cmtB]/MGG13_02380 [mtlA] and ptsG by phosphorylation.
MGG13_06205 [crr] is linked to D-Glucose 6-phosphate (relation type not given).
ptsG is linked to D-Glucose 6-phosphate (relation type not given).
nagE is linked to N-Acetyl-D-glucosamine 6-phosphate (relation type not given).
MGG13_06205 [crr] is linked to Maltose 6'-phosphate/D-Glucose 6-phosphate (relation type not given).
MGG13_06205 [crr] is linked to Arbutin 6-phosphate/Salicin 6-phosphate/6-Phospho-beta-D-glucosyl-(1,4)-D-glucose (relation type not given).
MGG13_06205 [crr] is linked to N-Acetylmuramic acid 6-phosphate (relation type not given).
The complex of treP + MGG13_06205 [crr] is linked to alpha,alpha'-Trehalose 6-phosphate (relation type not given).
MGG13_02370 [cmtB]/MGG13_02380 [mtlA] is linked to D-Mannitol 1-phosphate (relation type not given).
MGG13_04245 [ptsH] activates MGG13_02960 [fruA] by phosphorylation.
D-Glucose is linked to MGG13_06205 [crr] (relation type not given).
pfkB is linked to beta-D-Fructose 1,6-bisphosphate (relation type not given).
N-Acetyl-D-glucosamine is linked to nagE (relation type not given).
Maltose/D-Glucose is linked to MGG13_06205 [crr] (relation type not given).
D-Glucose/D-Glucoside is linked to ptsG (relation type not given).
Arbutin/Salicin/Cellobiose is linked to MGG13_06205 [crr] (relation type not given).
alpha,alpha-Trehalose is linked to the complex of treP + MGG13_06205 [crr] (relation type not given).
N-Acetylmuramate is linked to MGG13_06205 [crr] (relation type not given).
Mannitol is linked to MGG13_02370 [cmtB]/MGG13_02380 [mtlA] (relation type not given).

Genes:
ptsP (MGG13_04250): phosphoenolpyruvate--protein phosphotransferase [K08483; EC 2.7.3.9]
MGG13_04245: phosphocarrier protein HPr [K02784]
ptsG (MGG13_06005): glucose-specific PTS transporter subunit IIBC [K20118; EC 2.7.1.199]
MGG13_06205: PTS glucose transporter subunit IIA [K02777; EC 2.7.1.-]
nagE (MGG13_05015): N-acetylglucosamine-specific PTS transporter subunit IIBC [K02804; EC 2.7.1.193]
treP (MGG13_11065): PTS system trehalose-specific EIIBC component [K02819; EC 2.7.1.201]
MGG13_02370: PTS sugar transporter subunit IIA [K02798; EC 2.7.1.197]
MGG13_02380: PTS mannitol transporter subunit IICB [K02800; EC 2.7.1.197]
MGG13_02960: fructose-specific PTS transporter subunit EIIC [K02770; EC 2.7.1.202]
pfkB (MGG13_02955): 1-phosphofructokinase [K00882; EC 2.7.1.56]

This pathway is Phosphotransferase system (PTS) - Macrococcus brunensis.
KEGG pathway mbru02060
Class: Environmental Information Processing > Membrane transport

The phosphoenolpyruvate (PEP)-dependent phosphotransferase system (PTS) is a major mechanism used by bacteria for uptake of carbohydrates, particularly hexoses, hexitols, and disaccharides, where the source of energy is from PEP. The PTS consists of two general components, enzyme I (EI) and histidine phosphocarrier protein (HPr), and of membrane-bound sugar specific permeases (enzymes II). Each enzyme II (EII) complex consists of one or two hydrophobic integral membrane domains (domains C and D) and two hydrophilic domains (domains A and B). EII complexes may exist as distinct proteins or as a single multidomain protein. The PTS catalyzes the uptake of carbohydrates and their conversion into their respective phosphoesters during transport. There are four successive phosphoryl transfers in the PTS. Initial autophosphorylation of EI, using PEP as a substrate, is followed by transfer of the phosphoryl group from EI to HPr. EIIA catalyzes the self-phosphoryl transfer from HPr after which the phosphoryl group is transferred to histidine or cysteine residues of EIIB. The sugar is transported through the membrane-bound EIIC and is phosphorylated by the appropriate sugar-specific EIIB.
